Glycogen biosynthesis in Paraglaciecola arctica BSs20135

Class: Glycan biosynthesis. Proteins placed by automatic annotation (unreviewed entries).

Member: glucose-1-phosphate adenylyltransferase (EC 2.7.7.27). Genes: glgC (GARC_2874, K6XGU0), glgC (GARC_5101, K6YDK2), glgC (GARC_0280, K6YGG9)
  alpha-D-glucose 1-phosphate + ATP + H(+) = ADP-alpha-D-glucose + diphosphate [RHEA:12120]
Member: starch synthase (EC 2.4.1.21). Genes: glgA (GARC_4954, K6ZEQ3)
  [(1->4)-alpha-D-glucosyl](n) + ADP-alpha-D-glucose = [(1->4)-alpha-D-glucosyl](n+1) + ADP + H(+) [RHEA:18189]
Other members. Genes: glgB (GARC_1870, K6YL14)
